Glycine biosynthesis in Hymenobacter coccineus

Class: Amino-acid biosynthesis. Proteins placed by automatic annotation (unreviewed entries).

Sub-pathway: glycine from L-serine
Step 1 of 1: glycine hydroxymethyltransferase (EC 2.1.2.1). Genes: glyA (BEN49_02270, A0A1G1SYA7)
  (6R)-5,10-methylene-5,6,7,8-tetrahydrofolate + glycine + H2O = (6S)-5,6,7,8-tetrahydrofolate + L-serine [RHEA:15481]
